# Pentose and glucuronate interconversions - Corynebacterium confusum
KEGG pathway ccou00040
Organism: Corynebacterium confusum (Prokaryotes > Bacteria > Actinomycetota > Corynebacterium)
Genes are placed on KEGG's reference pathway by orthology. The organism may not use every step.
Class: Metabolism > Carbohydrate metabolism

Reactions:
  UDP-glucose <=> UDP-glucuronate. UDP-glucose + H2O + 2 NAD+ <=> UDP-glucuronate + 2 NADH + 2 H+ (R00286, EC 1.1.1.22). Catalysed by UDPglucose 6-dehydrogenase: tuaD1 (CCONF_08420), tuaD2 (CCONF_10525).
  D-Glucose 1-phosphate => UDP-glucose. UTP + D-Glucose 1-phosphate <=> Diphosphate + UDP-glucose (R00289, EC 2.7.7.9). Catalysed by UTP--glucose-1-phosphate uridylyltransferase: gtaB (CCONF_03875).
  D-Ribulose 5-phosphate <=> D-Xylulose 5-phosphate (R01529, EC 5.1.3.1). Catalysed by ribulose-phosphate 3-epimerase: rpe (CCONF_06380).
